Organism: Digitaria exilis
Source: MapMan bin assignment (PLAZA 5.0)

Genes assigned to this bin (4):
Dexi5B01G0011940 Dexi6A01G0006130 Dexi5A01G0011600 Dexi6B01G0005580

MapMan bin: RNA processing > RNA surveillance > non-canonical RNA decapping and decay > exoribonuclease (RAT1/XRN2)
Identifier: 16.4.3.2
Parent bin: RNA processing > RNA surveillance > non-canonical RNA decapping and decay
